RNA biosynthesis > transcriptional regulation > B3  transcription factor superfamily > transcription factor (RAV/NGATHA)
Trochodendron aralioides, MapMan bin assignment (PLAZA 5.0)

Identifier: 15.5.5.3
Parent bin: RNA biosynthesis > transcriptional regulation > B3  transcription factor superfamily

Genes assigned to this bin (11):
TAR371G0315, TAR374G0272, TAR374G0637, TAR375G0070, TAR375G0482, TAR622G0971, TAR623G1234, TAR629G1512, TAR633G2805, TAR636G1388, TAR636G3181
